Hydrolases: acting on ester bonds (EC 3.1) in the metabolic network seed_Opt83332_1 of Mycobacterium tuberculosis (strain ATCC 25618 / H37Rv)

- L-Histidinol-phosphate phosphohydrolase (rxn02160): L-histidinol phosphate + H2O => L-histidinol + phosphate [cytoplasm]. Genes: peg.3139. EC 3.1.3.15
- Lysophospholipase L1 (2-acylglycerophosphotidate, n-C12:0) (periplasm) (rxn08796): 1-dodecanoyl-sn-glycerol 3-phosphate + H2O <=> sn-glycerol 3-phosphate + H(+) + dodecanoate [cytoplasm]. Genes: peg.183 or peg.2856. EC 3.1.1.5
- Lysophospholipase L1 (2-acylglycerophosphotidate, n-C14:0) (periplasm) (rxn08797): sn-glycerol 3-phosphate + H(+) + tetradecanoate <=> 1-tetradecanoyl-sn-glycerol 3-phosphate + H2O [cytoplasm]. Genes: peg.183 or peg.2856. EC 3.1.1.5
- Lysophospholipase L1 (2-acylglycerophosphotidate, n-C18:0) (periplasm) (rxn08801): sn-glycerol 3-phosphate + H(+) + octadecanoate <=> 1-octadecanoyl-sn-glycero-3-phosphate + H2O [cytoplasm]. Genes: peg.183 or peg.2856. EC 3.1.1.5
- Lysophospholipase L1 (2-acylglycerophosphoglycerol, n-C12:0) (periplasm) (rxn08810): sn-glycero-3-phospho-(1'-rac-glycerol) + 2 H(+) + dodecanoate <=> 1-dodecanoyl-sn-glycero-3-phospho-(1'-sn-glycerol) + H2O [cytoplasm]. Genes: peg.183 or peg.2856. EC 3.1.1.5
- Lysophospholipase L2 (2-acylglycerophosphotidate, n-C12:0) (rxn08817): sn-glycerol 3-phosphate + dodecanoate <=> 2-dodecanoyl-sn-glycerol 3-phosphate + H2O [cytoplasm]. Genes: peg.183 or peg.2856. EC 3.1.1.5
- Lysophospholipase L2 (2-acylglycerophosphotidate, n-C14:0) (rxn08818): sn-glycerol 3-phosphate + tetradecanoate <=> 2-tetradecanoyl-sn-glycerol 3-phosphate + H2O [cytoplasm]. Genes: peg.183 or peg.2856. EC 3.1.1.5
- Lysophospholipase L2 (2-acylglycerophosphotidate, n-C16:0) (rxn08820): hexadecanoate + sn-glycerol 3-phosphate + 3 H(+) <=> 2-hexadecanoyl-sn-glycerol 3-phosphate + H2O [cytoplasm]. Genes: peg.183 or peg.2856. EC 3.1.1.5
- Lysophospholipase L2 (2-acylglycerophosphotidate, n-C18:0) (rxn08822): sn-glycerol 3-phosphate + 3 H(+) + octadecanoate <=> 2-octadecanoyl-sn-glycerol 3-phosphate + H2O [cytoplasm]. Genes: peg.183 or peg.2856. EC 3.1.1.5
- dGTP triphosphohydrolase (rxn01352): H(+) + triphosphate + 2'-deoxyguanosine <=> dGTP + H2O [cytoplasm]. Genes: peg.2346. EC 3.1.5.1
- 4-carboxymethylbut-3-en-4-olide enol-lactonohydrolase (rxn02144): (4,5-dihydro-5-oxofuran-2-yl)-acetate + H2O => H(+) + 3-oxoadipate [cytoplasm]. Genes: peg.554. EC 3.1.1.24
- 2-Phosphoglycolate phosphohydrolase (rxn00980): 2-phosphoglycolate + H2O => glycolate + phosphate [cytoplasm]. Genes: peg.2234 and peg.2235. EC 3.1.3.18
- R04594 (rxn03150): alpha-ribazole 5'-phosphate + H2O => alpha-ribazole + phosphate [cytoplasm]. EC 3.1.3.73
- Lysophospholipase L1 (2-acylglycerophosphotidate, n-C14:1) (periplasm) (rxn08798): sn-glycerol 3-phosphate + tetradecenoic acid <=> 1-(7Z-tetradecenoyl)-sn-glycero-3-phosphate(2-) + H2O [cytoplasm]. Genes: peg.183 or peg.2856. EC 3.1.1.5
- Lysophospholipase L1 (2-acylglycerophosphotidate, n-C16:1) (periplasm) (rxn08800): sn-glycerol 3-phosphate + hexadecenoate <=> 1-hexadec-9-enoyl-sn-glycerol 3-phosphate + H2O [cytoplasm]. Genes: peg.183 or peg.2856. EC 3.1.1.5
- Lysophospholipase L1 (2-acylglycerophosphotidate, n-C18:1) (periplasm) (rxn08802): sn-glycerol 3-phosphate + octadecenoate <=> 1-octadec-11-enoyl-sn-glycerol 3-phosphate + H2O [cytoplasm]. Genes: peg.183 or peg.2856. EC 3.1.1.5
- Lysophospholipase L1 (2-acylglycerophosphoethanolamine, n-C12:0) (periplasm) (rxn08803): sn-glycero-3-phosphoethanolamine + dodecanoate <=> 1-Acyl-sn-glycero-3-phosphoethanolamine dodecanoyl + H2O [cytoplasm]. Genes: peg.183 or peg.2856. EC 3.1.1.5
- Lysophospholipase L1 (2-acylglycerophosphoethanolamine, n-C14:0) (periplasm) (rxn08804): sn-glycero-3-phosphoethanolamine + tetradecanoate <=> 1-Acyl-sn-glycero-3-phosphoethanolamine tetradecanoyl + H2O [cytoplasm]. Genes: peg.183 or peg.2856. EC 3.1.1.5
- Lysophospholipase L1 (2-acylglycerophosphoethanolamine, n-C14:1) (periplasm) (rxn08805): sn-glycero-3-phosphoethanolamine + tetradecenoic acid <=> 1-Acyl-sn-glycero-3-phosphoethanolamine tetradec-7-enoyl + H2O [cytoplasm]. Genes: peg.183 or peg.2856. EC 3.1.1.5
- Lysophospholipase L1 (2-acylglycerophosphoethanolamine, n-C16:0) (periplasm) (rxn08806): hexadecanoate + sn-glycero-3-phosphoethanolamine <=> 1-Acyl-sn-glycero-3-phosphoethanolamine hexadecanoyl + H2O [cytoplasm]. Genes: peg.183 or peg.2856. EC 3.1.1.5
- Lysophospholipase L1 (2-acylglycerophosphoethanolamine, n-C16:1) (periplasm) (rxn08807): sn-glycero-3-phosphoethanolamine + hexadecenoate <=> 1-Acyl-sn-glycero-3-phosphoethanolamine hexadec-9-enoyl + H2O [cytoplasm]. Genes: peg.183 or peg.2856. EC 3.1.1.5
- Lysophospholipase L1 (2-acylglycerophosphoethanolamine, n-C18:0) (periplasm) (rxn08808): L-2-Lysophosphatidylethanolamine + H2O => sn-glycero-3-phosphoethanolamine + octadecanoate [cytoplasm]. Genes: peg.183 or peg.2856. EC 3.1.1.5
- Lysophospholipase L1 (2-acylglycerophosphoethanolamine, n-C18:1) (periplasm) (rxn08809): sn-glycero-3-phosphoethanolamine + octadecenoate <=> L-2-Lysophosphatidylethanolamine + H2O [cytoplasm]. Genes: peg.183 or peg.2856. EC 3.1.1.5
- Lysophospholipase L1 (2-acylglycerophosphoglycerol, n-C14:0) (periplasm) (rxn08811): sn-glycero-3-phospho-(1'-rac-glycerol) + tetradecanoate <=> 1-Acyl-sn-glycero-3-phosphoglycerol tetradecanoyl + H2O [cytoplasm]. Genes: peg.183 or peg.2856. EC 3.1.1.5
- Lysophospholipase L1 (2-acylglycerophosphoglycerol, n-C14:1) (periplasm) (rxn08812): sn-glycero-3-phospho-(1'-rac-glycerol) + tetradecenoic acid <=> 1-Acyl-sn-glycero-3-phosphoglycerol tetradec-7-enoyl + H2O [cytoplasm]. Genes: peg.183 or peg.2856. EC 3.1.1.5
- Lysophospholipase L1 (2-acylglycerophosphoglycerol, n-C16:0) (periplasm) (rxn08813): hexadecanoate + sn-glycero-3-phospho-(1'-rac-glycerol) <=> 1-Acyl-sn-glycero-3-phosphoglycerol hexadecanoyl + H2O [cytoplasm]. Genes: peg.183 or peg.2856. EC 3.1.1.5
- Lysophospholipase L1 (2-acylglycerophosphoglycerol, n-C16:1) (periplasm) (rxn08814): sn-glycero-3-phospho-(1'-rac-glycerol) + hexadecenoate <=> 1-Acyl-sn-glycero-3-phosphoglycerol hexadec-9-enoyl + H2O [cytoplasm]. Genes: peg.183 or peg.2856. EC 3.1.1.5
- Lysophospholipase L1 (2-acylglycerophosphoglycerol, n-C18:0) (periplasm) (rxn08815): sn-glycero-3-phospho-(1'-rac-glycerol) + octadecanoate <=> 1-Acyl-sn-glycero-3-phosphoglycerol octadecanoyl + H2O [cytoplasm]. Genes: peg.183 or peg.2856. EC 3.1.1.5
- Lysophospholipase L1 (2-acylglycerophosphoglycerol, n-C18:1) (periplasm) (rxn08816): sn-glycero-3-phospho-(1'-rac-glycerol) + octadecenoate <=> 1-Acyl-sn-glycero-3-phosphoglycerol octadec-11-enoyl + H2O [cytoplasm]. Genes: peg.183 or peg.2856. EC 3.1.1.5
- Lysophospholipase L2 (2-acylglycerophosphotidate, n-C14:1) (rxn08819): sn-glycerol 3-phosphate + tetradecenoic acid <=> 2-tetradec-7-enoyl-sn-glycerol 3-phosphate + H2O [cytoplasm]. Genes: peg.183 or peg.2856. EC 3.1.1.5
- Lysophospholipase L2 (2-acylglycerophosphotidate, n-C16:1) (rxn08821): sn-glycerol 3-phosphate + hexadecenoate <=> 2-hexadec-9-enoyl-sn-glycerol 3-phosphate + H2O [cytoplasm]. Genes: peg.183 or peg.2856. EC 3.1.1.5
- Lysophospholipase L2 (2-acylglycerophosphotidate, n-C18:1) (rxn08823): sn-glycerol 3-phosphate + octadecenoate <=> 2-octadec-11-enoyl-sn-glycerol 3-phosphate + H2O [cytoplasm]. Genes: peg.183 or peg.2856. EC 3.1.1.5
- Lysophospholipase L2 (2-acylglycerophosphoethanolamine, n-C12:0) (rxn08838): sn-glycero-3-phosphoethanolamine + dodecanoate <=> 2-Acyl-sn-glycero-3-phosphoethanolamine dodecanoyl + H2O [cytoplasm]. Genes: peg.183 or peg.2856. EC 3.1.1.5
- Lysophospholipase L2 (2-acylglycerophosphoethanolamine, n-C14:0) (rxn08839): sn-glycero-3-phosphoethanolamine + tetradecanoate <=> 2-Acyl-sn-glycero-3-phosphoethanolamine tetradecanoyl + H2O [cytoplasm]. Genes: peg.183 or peg.2856. EC 3.1.1.5
- Lysophospholipase L2 (2-acylglycerophosphoethanolamine, n-C14:1) (rxn08840): sn-glycero-3-phosphoethanolamine + tetradecenoic acid <=> 2-Acyl-sn-glycero-3-phosphoethanolamine tetradec-7-enoyl + H2O [cytoplasm]. Genes: peg.183 or peg.2856. EC 3.1.1.5
- Lysophospholipase L2 (2-acylglycerophosphoethanolamine, n-C16:1) (rxn08842): sn-glycero-3-phosphoethanolamine + hexadecenoate <=> 2-Acyl-sn-glycero-3-phosphoethanolamine hexadec-9-enoyl + H2O [cytoplasm]. Genes: peg.183 or peg.2856. EC 3.1.1.5
- Lysophospholipase L2 (2-acylglycerophosphoethanolamine, n-C18:1) (rxn08844): sn-glycero-3-phosphoethanolamine + octadecenoate <=> 2-Acyl-sn-glycero-3-phosphoethanolamine octadec-11-enoyl + H2O [cytoplasm]. Genes: peg.183 or peg.2856. EC 3.1.1.5
- Lysophospholipase L2 (2-acylglycerophosphoglycerol, n-C12:0) (rxn08845): sn-glycero-3-phospho-(1'-rac-glycerol) + dodecanoate <=> 2-Acyl-sn-glycero-3-phosphoglycerol dodecanoyl + H2O [cytoplasm]. Genes: peg.183 or peg.2856. EC 3.1.1.5
- Lysophospholipase L2 (2-acylglycerophosphoglycerol, n-C14:0) (rxn08846): sn-glycero-3-phospho-(1'-rac-glycerol) + tetradecanoate <=> 2-Acyl-sn-glycero-3-phosphoglycerol tetradecanoyl + H2O [cytoplasm]. Genes: peg.183 or peg.2856. EC 3.1.1.5
- Lysophospholipase L2 (2-acylglycerophosphoglycerol, n-C14:1) (rxn08847): sn-glycero-3-phospho-(1'-rac-glycerol) + tetradecenoic acid <=> 2-Acyl-sn-glycero-3-phosphoglycerol tetradec-7-enoyl + H2O [cytoplasm]. Genes: peg.183 or peg.2856. EC 3.1.1.5
- Lysophospholipase L2 (2-acylglycerophosphoglycerol, n-C16:0) (rxn08848): hexadecanoate + sn-glycero-3-phospho-(1'-rac-glycerol) <=> 2-Acyl-sn-glycero-3-phosphoglycerol hexadecanoyl + H2O [cytoplasm]. Genes: peg.183 or peg.2856. EC 3.1.1.5
- Lysophospholipase L2 (2-acylglycerophosphoglycerol, n-C16:1) (rxn08849): sn-glycero-3-phospho-(1'-rac-glycerol) + hexadecenoate <=> 2-Acyl-sn-glycero-3-phosphoglycerol hexadec-9-enoyl + H2O [cytoplasm]. Genes: peg.183 or peg.2856. EC 3.1.1.5
- Lysophospholipase L2 (2-acylglycerophosphoglycerol, n-C18:0) (rxn08850): sn-glycero-3-phospho-(1'-rac-glycerol) + octadecanoate <=> 2-Acyl-sn-glycero-3-phosphoglycerol octadecanoyl + H2O [cytoplasm]. Genes: peg.183 or peg.2856. EC 3.1.1.5
- Lysophospholipase L2 (2-acylglycerophosphoglycerol, n-C18:1) (rxn08851): sn-glycero-3-phospho-(1'-rac-glycerol) + octadecenoate <=> 2-Acyl-sn-glycero-3-phosphoglycerol octadec-11-enoyl + H2O [cytoplasm]. Genes: peg.183 or peg.2856. EC 3.1.1.5
- anteisoheptadecanoyl-phosphatidic acid phosphatase (rxn10239): 1,2-dianteisoheptadecanoyl-sn-glycerol 3-phosphate + H2O => 1,2-Dianteisoheptadecanoyl-sn-glycerol + phosphate [cytoplasm]. EC 3.1.3.4
- Lysophospholipase L1 (2-acylglycerophosphotidate, n-C16:0) (periplasm) (rxn08799): hexadecanoate + sn-glycerol 3-phosphate <=> 1-hexadecanoyl-sn-glycerol 3-phosphate + H2O [cytoplasm]. Genes: peg.183 or peg.2856. EC 3.1.1.5
- Lysophospholipase L2 (2-acylglycerophosphoethanolamine, n-C16:0) (rxn08841): hexadecanoate + sn-glycero-3-phosphoethanolamine + H(+) <=> 2-hexadecanoyl-sn-glycero-3-phosphoethanolamine + H2O [cytoplasm]. Genes: peg.183 or peg.2856. EC 3.1.1.5
- Lysophospholipase L2 (2-acylglycerophosphoethanolamine, n-C18:0) (rxn08843): sn-glycero-3-phosphoethanolamine + H(+) + octadecanoate <=> 2-octadecanoyl-sn-glycero-3-phosphoethanolamine zwitterion + H2O [cytoplasm]. Genes: peg.183 or peg.2856. EC 3.1.1.5
- (S)-3-Hydroxyisobutyryl-CoA hydrolase (rxn03433): (R)-3-hydroxy-isobutanoyl-CoA + H2O => CoA + 3-hydroxy-2-methylpropanoate + H(+) [cytoplasm]. Genes: peg.1073. EC 3.1.2.4
- 6-Phospho-D-glucono-1,5-lactone lactonohydrolase (rxn01476): 6-phospho-D-glucono-1,5-lactone + H2O <=> 6-phospho-D-gluconate + H(+) [cytoplasm]. Genes: peg.1447. EC 3.1.1.31
- Adenosine 3',5'-bisphosphate 3'-phosphohydrolase (rxn00137): adenosine 3',5'-bisphosphate + H2O => AMP + phosphate [cytoplasm]. EC 3.1.3.7
- sn-Glycero-3-phosphocholine glycerophosphohydrolase (rxn00758): sn-glycerol 3-phosphate + H(+) + choline <=> sn-glycerol 3-phosphocholine + H2O [cytoplasm]. Genes: peg.317 or peg.2279 or peg.3845. EC 3.1.4.46, 3.1.4.2
- Glycerophosphodiester phosphodiesterase (rxn08669): sn-glycero-3-phospho-(1'-rac-glycerol) + H2O <=> sn-glycerol 3-phosphate + H(+) + glycerol [cytoplasm]. Genes: peg.317 or peg.2279 or peg.3845. EC 3.1.4.46
- 1D-myo-Inositol 1-phosphate phosphohydrolase (rxn00881): 1D-myo-inositol 1-phosphate + H2O => myo-inositol + phosphate [cytoplasm]. Genes: peg.2703. EC 3.1.3.25
- 1D-myo-Inositol 4-phosphate phosphohydrolase (rxn00882): 1D-myo-inositol 4-phosphate + H2O => myo-inositol + phosphate [cytoplasm]. Genes: peg.2703. EC 3.1.3.25
- 1D-myo-Inositol 3-phosphate phosphohydrolase (rxn00883): 1D-myo-inositol 3-phosphate + H2O => myo-inositol + phosphate [cytoplasm]. Genes: peg.2703. EC 3.1.3.25
- sn-Glycero-3-phosphoethanolamine glycerophosphohydrolase (rxn01073): sn-glycero-3-phosphoethanolamine + H2O <=> sn-glycerol 3-phosphate + H(+) + ethanolamine [cytoplasm]. Genes: peg.317 or peg.2279 or peg.3845. EC 3.1.4.2, 3.1.4.46
- Trehalose-6-phosphate phosphohydrolase (rxn02004): alpha,alpha-trehalose 6-phosphate + H2O => alpha,alpha-trehalose + phosphate [cytoplasm]. Genes: peg.3375. EC 3.1.3.12
- D-Fructose-1,6-bisphosphate 1-phosphohydrolase (rxn00549): beta-D-fructose 1,6-bisphosphate + H2O => beta-D-fructose 6-phosphate + phosphate [cytoplasm]. Genes: peg.1101. EC 3.1.3.11
- 2-Amino-4-hydroxy-6-(erythro-1,2,3-trihydroxypropyl) dihydropteridine triphosphate phosphohydrolase (alkaline optimum) (rxn03167): 7,8-Dihydroneopterin 3'-triphosphate + 3 H2O => Dihydroneopterin + 3 H(+) + 3 phosphate [cytoplasm]. EC 3.1.3.1
- O-phospho-L-serine phosphohydrolase (rxn00420): O-phospho-L-serine + H2O => L-serine + phosphate [cytoplasm]. Genes: peg.3044. EC 3.1.3.3
- R07280 (rxn05039): 5-Amino-6--5-phosphoribitylaminouracil + H2O => 4--1-D-Ribitylamino-5-aminouracil + phosphate [cytoplasm]. EC 3.1.3.104
